Cell cycle organisation > germline development > embryogenesis > regulatory factor (GCD1)
Oryza sativa Kitaake, MapMan bin assignment (PLAZA 5.0)

Identifier: 13.7.4.3
Parent bin: Cell cycle organisation > germline development > embryogenesis

Genes assigned to this bin (1):
- OsKitaake01g366600
